Pyridoxal phosphate biosynthesis in Solimonas K1W22B-7

Genome GCF_003428335.1 (Gammaproteobacteria); 4 of 8 orthologous groups present.

- dxs, Deoxyxylulose-5-phosphate synthase (COG1154; EC 2.2.1.7): D0B54_RS10430 (WP_117291267.1, 628 aa)
  D-glyceraldehyde 3-phosphate + pyruvate + H(+) = 1-deoxy-D-xylulose 5-phosphate + CO2
- pdxA, 4-hydroxy-L-threonine phosphate dehydrogenase PdxA (COG1995; EC 1.1.1.262): D0B54_RS19635 (WP_117293366.1, 329 aa)
  4-(phosphooxy)-L-threonine + NAD(+) = 3-amino-2-oxopropyl phosphate + CO2 + NADH
- pdxJ, Pyridoxine 5'-phosphate synthase PdxJ (COG0854; EC 2.6.99.2): D0B54_RS16725 (WP_117295318.1, 247 aa)
  3-amino-2-oxopropyl phosphate + 1-deoxy-D-xylulose 5-phosphate = pyridoxine 5'-phosphate + phosphate + 2 H2O + H(+)
- pdxH, Pyridoxine/pyridoxamine 5'-phosphate oxidase (COG0259; EC 1.4.3.5): D0B54_RS22025 (WP_117294188.1, 205 aa)
  (1) pyridoxamine 5'-phosphate + O2 + H2O = pyridoxal 5'-phosphate + H2O2 + NH4(+). (2) pyridoxine 5'-phosphate + O2 = pyridoxal 5'-phosphate + H2O2
Not found in this genome: PdxB (COG1052), pdxK (COG2240), SNZ1 (COG0214), SNZ2 (COG0311)
